Organism: Flavobacterium limnosediminis JC2902. Proteins placed by automatic annotation (unreviewed entries).

Member: D-alanine--D-alanine ligase (EC 6.3.2.4). Genes: ddl (FLJC2902T_19280, V6ST39)
  2 D-alanine + ATP = D-alanyl-D-alanine + ADP + phosphate + H(+) [RHEA:11224]
Member: UDP-N-acetylmuramate dehydrogenase (EC 1.3.1.98). Genes: murB (FLJC2902T_28770, V6SPN5)
  UDP-N-acetyl-alpha-D-muramate + NADP(+) = UDP-N-acetyl-3-O-(1-carboxyvinyl)-alpha-D-glucosamine + NADPH + H(+) [RHEA:12248]
Member: glutamate racemase (EC 5.1.1.3). Genes: murI (FLJC2902T_09100, V6SSR7)
  L-glutamate = D-glutamate [RHEA:12813]
Member: UDP-N-acetylmuramoyl-L-alanine--D-glutamate ligase (EC 6.3.2.9). Genes: murD (FLJC2902T_08020, V6SRS2)
  UDP-N-acetyl-alpha-D-muramoyl-L-alanine + D-glutamate + ATP = UDP-N-acetyl-alpha-D-muramoyl-L-alanyl-D-glutamate + ADP + phosphate + H(+) [RHEA:16429]
Member: UDP-N-acetylglucosamine 1-carboxyvinyltransferase (EC 2.5.1.7). Genes: murA (FLJC2902T_22940, V6SKI3)
  phosphoenolpyruvate + UDP-N-acetyl-alpha-D-glucosamine = UDP-N-acetyl-3-O-(1-carboxyvinyl)-alpha-D-glucosamine + phosphate [RHEA:18681]
Member: UDP-N-acetylmuramate--L-alanine ligase (EC 6.3.2.8). Genes: murC (FLJC2902T_07990, V6SYA5)
  UDP-N-acetyl-alpha-D-muramate + L-alanine + ATP = UDP-N-acetyl-alpha-D-muramoyl-L-alanine + ADP + phosphate + H(+) [RHEA:23372]
Member: UDP-N-acetylmuramoyl-L-alanyl-D-glutamate--2,6-diaminopimelate ligase (EC 6.3.2.13). Genes: murE (FLJC2902T_08040, V6SYA9)
  UDP-N-acetyl-alpha-D-muramoyl-L-alanyl-D-glutamate + meso-2,6-diaminopimelate + ATP = UDP-N-acetyl-alpha-D-muramoyl-L-alanyl-gamma-D-glutamyl-meso-2,6-diaminopimelate + ADP + phosphate + H(+) [RHEA:23676]
Member: peptidoglycan glycosyltransferase (EC 2.4.99.28). Genes: mtgA (FLJC2902T_02820, V6ST46)
  [GlcNAc-(1->4)-Mur2Ac(oyl-L-Ala-gamma-D-Glu-L-Lys-D-Ala-D-Ala)](n)-di-trans,octa-cis-undecaprenyl diphosphate + beta-D-GlcNAc-(1->4)-Mur2Ac(oyl-L-Ala-gamma-D-Glu-L-Lys-D-Ala-D-Ala)-di-trans,octa-cis-undecaprenyl diphosphate = [GlcNAc-(1->4)-Mur2Ac(oyl-L-Ala-gamma-D-Glu-L-Lys-D-Ala-D-Ala)](n+1)-di-trans,octa-cis-undecaprenyl diphosphate + di-trans,octa-cis-undecaprenyl diphosphate + H(+) [RHEA:23708]
Member: UDP-N-acetylmuramoyl-tripeptide--D-alanyl-D-alanine ligase (EC 6.3.2.10). Genes: murF (FLJC2902T_20990, V6SLT0)
  D-alanyl-D-alanine + UDP-N-acetyl-alpha-D-muramoyl-L-alanyl-gamma-D-glutamyl-meso-2,6-diaminopimelate + ATP = UDP-N-acetyl-alpha-D-muramoyl-L-alanyl-gamma-D-glutamyl-meso-2,6-diaminopimeloyl-D-alanyl-D-alanine + ADP + phosphate + H(+) [RHEA:28374]
Member: phospho-N-acetylmuramoyl-pentapeptide-transferase (EC 2.7.8.13). Genes: mraY (FLJC2902T_08030, V6SSH1)
  UDP-N-acetyl-alpha-D-muramoyl-L-alanyl-gamma-D-glutamyl-meso-2,6-diaminopimeloyl-D-alanyl-D-alanine + di-trans,octa-cis-undecaprenyl phosphate = di-trans,octa-cis-undecaprenyl diphospho-N-acetyl-alpha-D-muramoyl-L-alanyl-D-glutamyl-meso-2,6-diaminopimeloyl-D-alanyl-D-alanine + UMP [RHEA:28386]
Member: undecaprenyldiphospho-muramoylpentapeptide beta-N-acetylglucosaminyltransferase (EC 2.4.1.227). Genes: murG (FLJC2902T_08000, V6SRY1)
  di-trans,octa-cis-undecaprenyl diphospho-N-acetyl-alpha-D-muramoyl-L-alanyl-D-glutamyl-meso-2,6-diaminopimeloyl-D-alanyl-D-alanine + UDP-N-acetyl-alpha-D-glucosamine = di-trans,octa-cis-undecaprenyl diphospho-[N-acetyl-alpha-D-glucosaminyl-(1->4)]-N-acetyl-alpha-D-muramoyl-L-alanyl-D-glutamyl-meso-2,6-diaminopimeloyl-D-alanyl-D-alanine + UDP + H(+) [RHEA:31227]
Other members. Genes: FLJC2902T_08350 (V6STB9)

Pathway: peptidoglycan biosynthesis (cell wall biogenesis) in Flavobacterium limnosediminis JC2902.
